L-methionine biosynthesis via salvage pathway in Cyanobacterium aponinum PCC 10605

Class: Amino-acid biosynthesis. Proteins placed by automatic annotation (unreviewed entries).

Sub-pathway: S-methyl-5-thio-alpha-D-ribose 1-phosphate from S-methyl-5'-thioadenosine (phosphorylase route)
Step 1 of 1: S-methyl-5'-thioadenosine phosphorylase (EC 2.4.2.28). Genes: mtnP (Cyan10605_0316, K9YZX2)
  S-methyl-5'-thioadenosine + phosphate = 5-(methylsulfanyl)-alpha-D-ribose 1-phosphate + adenine [RHEA:11852]

Sub-pathway: L-methionine from S-methyl-5-thio-alpha-D-ribose 1-phosphate
Step 1 of 6: S-methyl-5-thioribose-1-phosphate isomerase (EC 5.3.1.23). Genes: mtnA (Cyan10605_2212, K9Z7E6)
  5-(methylsulfanyl)-alpha-D-ribose 1-phosphate = 5-(methylsulfanyl)-D-ribulose 1-phosphate [RHEA:19989]
Step 2 of 6: methylthioribulose 1-phosphate dehydratase (EC 4.2.1.109). Genes: mtnB (Cyan10605_3363, K9Z9Y9)
  5-(methylsulfanyl)-D-ribulose 1-phosphate = 5-methylsulfanyl-2,3-dioxopentyl phosphate + H2O [RHEA:15549]
Step 3 of 6: acireductone synthase (EC 3.1.3.77). Genes: mtnC (Cyan10605_0188, K9YZK3)
  5-methylsulfanyl-2,3-dioxopentyl phosphate + H2O = 1,2-dihydroxy-5-(methylsulfanyl)pent-1-en-3-one + phosphate [RHEA:21700]
Step 5 of 6: acireductone dioxygenase (Fe(2+)-requiring) (EC 1.13.11.54); acireductone dioxygenase (Ni(2+)-requiring) (EC 1.13.11.53). Genes: mtnD (Cyan10605_3364, K9Z883)
  1,2-dihydroxy-5-(methylsulfanyl)pent-1-en-3-one + O2 = 4-methylsulfanyl-2-oxobutanoate + formate + 2 H(+) [RHEA:24504]
  1,2-dihydroxy-5-(methylsulfanyl)pent-1-en-3-one + O2 = 3-(methylsulfanyl)propanoate + CO + formate + 2 H(+) [RHEA:14161]
